Lipoprotein biosynthesis (signal peptide cleavage) in Salinicola socius

Class: Protein modification. Proteins placed by automatic annotation (unreviewed entries).

Other members. Genes: lspA (BTW07_10870, A0A1Q8SRR3)
